Organism: Corynebacterium gerontici. Proteins placed by automatic annotation (unreviewed entries).

Member: D-alanine--D-alanine ligase (EC 6.3.2.4). Genes: ddl (CGERO_04970, A0A3G6J026)
  2 D-alanine + ATP = D-alanyl-D-alanine + ADP + phosphate + H(+) [RHEA:11224]
Member: UDP-N-acetylmuramate dehydrogenase (EC 1.3.1.98). Genes: murB (CGERO_09795, A0A3G6J2W3)
  UDP-N-acetyl-alpha-D-muramate + NADP(+) = UDP-N-acetyl-3-O-(1-carboxyvinyl)-alpha-D-glucosamine + NADPH + H(+) [RHEA:12248]
Member: glutamate racemase (EC 5.1.1.3). Genes: murI (CGERO_08515, A0A3G6J7I0)
  L-glutamate = D-glutamate [RHEA:12813]
Member: UDP-N-acetylmuramoyl-L-alanine--D-glutamate ligase (EC 6.3.2.9). Genes: murD (CGERO_07345, A0A3G6J1E7)
  UDP-N-acetyl-alpha-D-muramoyl-L-alanine + D-glutamate + ATP = UDP-N-acetyl-alpha-D-muramoyl-L-alanyl-D-glutamate + ADP + phosphate + H(+) [RHEA:16429]
Member: UDP-N-acetylglucosamine 1-carboxyvinyltransferase (EC 2.5.1.7). Genes: murA (CGERO_02175, A0A3G6IZ29)
  phosphoenolpyruvate + UDP-N-acetyl-alpha-D-glucosamine = UDP-N-acetyl-3-O-(1-carboxyvinyl)-alpha-D-glucosamine + phosphate [RHEA:18681]
Member: UDP-N-acetylmuramate--L-alanine ligase (EC 6.3.2.8). Genes: murC (CGERO_07330, A0A3G6J1F8)
  UDP-N-acetyl-alpha-D-muramate + L-alanine + ATP = UDP-N-acetyl-alpha-D-muramoyl-L-alanine + ADP + phosphate + H(+) [RHEA:23372]
Member: UDP-N-acetylmuramoyl-L-alanyl-D-glutamate--2,6-diaminopimelate ligase (EC 6.3.2.13). Genes: murE (CGERO_07360, A0A3G6J1C6)
  UDP-N-acetyl-alpha-D-muramoyl-L-alanyl-D-glutamate + meso-2,6-diaminopimelate + ATP = UDP-N-acetyl-alpha-D-muramoyl-L-alanyl-gamma-D-glutamyl-meso-2,6-diaminopimelate + ADP + phosphate + H(+) [RHEA:23676]
Member: peptidoglycan glycosyltransferase (EC 2.4.99.28). Genes: ftsW2 (CGERO_07340, A0A3G6J484)
  [GlcNAc-(1->4)-Mur2Ac(oyl-L-Ala-gamma-D-Glu-L-Lys-D-Ala-D-Ala)](n)-di-trans,octa-cis-undecaprenyl diphosphate + beta-D-GlcNAc-(1->4)-Mur2Ac(oyl-L-Ala-gamma-D-Glu-L-Lys-D-Ala-D-Ala)-di-trans,octa-cis-undecaprenyl diphosphate = [GlcNAc-(1->4)-Mur2Ac(oyl-L-Ala-gamma-D-Glu-L-Lys-D-Ala-D-Ala)](n+1)-di-trans,octa-cis-undecaprenyl diphosphate + di-trans,octa-cis-undecaprenyl diphosphate + H(+) [RHEA:23708]
Member: UDP-N-acetylmuramoyl-tripeptide--D-alanyl-D-alanine ligase (EC 6.3.2.10). Genes: murF (CGERO_07355, A0A3G6J174)
  D-alanyl-D-alanine + UDP-N-acetyl-alpha-D-muramoyl-L-alanyl-gamma-D-glutamyl-meso-2,6-diaminopimelate + ATP = UDP-N-acetyl-alpha-D-muramoyl-L-alanyl-gamma-D-glutamyl-meso-2,6-diaminopimeloyl-D-alanyl-D-alanine + ADP + phosphate + H(+) [RHEA:28374]
Member: phospho-N-acetylmuramoyl-pentapeptide-transferase (EC 2.7.8.13). Genes: mraY (CGERO_07350, A0A3G6J5P6)
  UDP-N-acetyl-alpha-D-muramoyl-L-alanyl-gamma-D-glutamyl-meso-2,6-diaminopimeloyl-D-alanyl-D-alanine + di-trans,octa-cis-undecaprenyl phosphate = di-trans,octa-cis-undecaprenyl diphospho-N-acetyl-alpha-D-muramoyl-L-alanyl-D-glutamyl-meso-2,6-diaminopimeloyl-D-alanyl-D-alanine + UMP [RHEA:28386]
Member: undecaprenyldiphospho-muramoylpentapeptide beta-N-acetylglucosaminyltransferase (EC 2.4.1.227). Genes: murG (CGERO_07335, A0A3G6J1B7)
  di-trans,octa-cis-undecaprenyl diphospho-N-acetyl-alpha-D-muramoyl-L-alanyl-D-glutamyl-meso-2,6-diaminopimeloyl-D-alanyl-D-alanine + UDP-N-acetyl-alpha-D-glucosamine = di-trans,octa-cis-undecaprenyl diphospho-[N-acetyl-alpha-D-glucosaminyl-(1->4)]-N-acetyl-alpha-D-muramoyl-L-alanyl-D-glutamyl-meso-2,6-diaminopimeloyl-D-alanyl-D-alanine + UDP + H(+) [RHEA:31227]
Member: lipid II isoglutaminyl synthase (glutamine-hydrolyzing) (EC 6.3.5.13); glutaminase (EC 3.5.1.2). Genes: gatD (CGERO_10205, A0A3G6J335)
  beta-D-GlcNAc-(1->4)-Mur2Ac(oyl-L-Ala-gamma-D-Glu-L-Lys-D-Ala-D-Ala)-di-trans,octa-cis-undecaprenyl diphosphate + L-glutamine + ATP + H2O = beta-D-GlcNAc-(1->4)-Mur2Ac(oyl-L-Ala-D-isoglutaminyl-L-Lys-D-Ala-D-Ala)-di-trans,octa-cis-undecaprenyl diphosphate + L-glutamate + ADP + phosphate + H(+) [RHEA:57928]
  L-glutamine + H2O = L-glutamate + NH4(+) [RHEA:15889]
Member: lipid II isoglutaminyl synthase (glutamine-hydrolyzing) (EC 6.3.5.13). Genes: murT (CGERO_10200, A0A3G6J2P6)
  beta-D-GlcNAc-(1->4)-Mur2Ac(oyl-L-Ala-gamma-D-Glu-L-Lys-D-Ala-D-Ala)-di-trans,octa-cis-undecaprenyl diphosphate + L-glutamine + ATP + H2O = beta-D-GlcNAc-(1->4)-Mur2Ac(oyl-L-Ala-D-isoglutaminyl-L-Lys-D-Ala-D-Ala)-di-trans,octa-cis-undecaprenyl diphosphate + L-glutamate + ADP + phosphate + H(+) [RHEA:57928]
  beta-D-GlcNAc-(1->4)-Mur2Ac(oyl-L-Ala-gamma-D-O-P-Glu-L-Lys-D-Ala-D-Ala)-di-trans,octa-cis-undecaprenyl diphosphate + NH4(+) = beta-D-GlcNAc-(1->4)-Mur2Ac(oyl-L-Ala-D-isoglutaminyl-L-Lys-D-Ala-D-Ala)-di-trans,octa-cis-undecaprenyl diphosphate + phosphate + H(+) [RHEA:57932]
  beta-D-GlcNAc-(1->4)-Mur2Ac(oyl-L-Ala-gamma-D-Glu-L-Lys-D-Ala-D-Ala)-di-trans,octa-cis-undecaprenyl diphosphate + ATP = beta-D-GlcNAc-(1->4)-Mur2Ac(oyl-L-Ala-gamma-D-O-P-Glu-L-Lys-D-Ala-D-Ala)-di-trans,octa-cis-undecaprenyl diphosphate + ADP [RHEA:59488]
Other members. Genes: CGERO_08870 (A0A3G6J1Y9), lppS (CGERO_08425, A0A3G6J4W2)

Pathway: peptidoglycan biosynthesis (cell wall biogenesis) in Corynebacterium gerontici.
